AGORA2 Brachyspira aalborgi 513A: Tryptophan metabolism
Organism: Brachyspira aalborgi 513A
9 reactions and 9 genes.

1. Acetyl Coenzyme A C-Acetyltransferase, EC 2.3.1.9
   2 Acetyl-CoA <-> Acetoacetyl-CoA + Coenzyme A  (cytosol)
   Genes: Brachyspira_aalborgi_513A__.RAST.CDS.1397 or Brachyspira_aalborgi_513A__.RAST.CDS.1397

2. anthranilate synthase, EC 4.1.3.27
   chorismate + L-glutamine -> anthranilate + L-glutamate + proton + Pyruvate  (cytosol)
   Genes: Brachyspira_aalborgi_513A__.RAST.CDS.464 and Brachyspira_aalborgi_513A__.RAST.CDS.463

3. anthranilate phosphoribosyltransferase, EC 2.4.2.18
   anthranilate + 5-Phospho-alpha-D-ribose 1-diphosphate -> Diphosphate + N-(5-Phospho-D-ribosyl)anthranilate  (cytosol)
   Genes: Brachyspira_aalborgi_513A__.RAST.CDS.462

4. phosphoribosylanthranilate isomerase, EC 5.3.1.24
   N-(5-Phospho-D-ribosyl)anthranilate <-> 1-(2-Carboxyphenylamino)-1-deoxy-D-ribulose 5-phosphate  (cytosol)
   Genes: Brachyspira_aalborgi_513A__.RAST.CDS.460

5. indole-3-glycerol-phosphate synthase, EC 4.1.1.48
   1-(2-Carboxyphenylamino)-1-deoxy-D-ribulose 5-phosphate + proton -> C-(3-Indolyl)-glycerol 3-phosphate + Carbon dioxide + Water  (cytosol)
   Genes: Brachyspira_aalborgi_513A__.RAST.CDS.461

6. tryptophan synthase (indoleglycerol phosphate), EC 4.2.1.20
   C-(3-Indolyl)-glycerol 3-phosphate + L-serine -> Glyceraldehyde 3-phosphate + Water + L-tryptophan  (cytosol)
   Genes: Brachyspira_aalborgi_513A__.RAST.CDS.458 and (Brachyspira_aalborgi_513A__.RAST.CDS.480 or Brachyspira_aalborgi_513A__.RAST.CDS.459)

7. (1S,2R)-1-C-(indol-3-yl)glycerol 3-phosphate, EC 4.2.1.20
   C-(3-Indolyl)-glycerol 3-phosphate <-> Glyceraldehyde 3-phosphate + Indole  (cytosol)
   Genes: (Brachyspira_aalborgi_513A__.RAST.CDS.480 or Brachyspira_aalborgi_513A__.RAST.CDS.459) and Brachyspira_aalborgi_513A__.RAST.CDS.458

8. tryptophan synthase (indole), EC 4.2.1.122, 4.2.1.20
   Indole + L-serine -> Water + L-tryptophan  (cytosol)
   Genes: (Brachyspira_aalborgi_513A__.RAST.CDS.459 or Brachyspira_aalborgi_513A__.RAST.CDS.480) and Brachyspira_aalborgi_513A__.RAST.CDS.458

9. anthranilate synthase 2, EC 4.1.3.27
   chorismate + Ammonium -> anthranilate + Water + proton + Pyruvate  (cytosol)
   Genes: Brachyspira_aalborgi_513A__.RAST.CDS.464 and Brachyspira_aalborgi_513A__.RAST.CDS.463

Genes: Brachyspira_aalborgi_513A__.RAST.CDS.1397, Brachyspira_aalborgi_513A__.RAST.CDS.462, Brachyspira_aalborgi_513A__.RAST.CDS.464, Brachyspira_aalborgi_513A__.RAST.CDS.463, Brachyspira_aalborgi_513A__.RAST.CDS.461, Brachyspira_aalborgi_513A__.RAST.CDS.460, Brachyspira_aalborgi_513A__.RAST.CDS.458, Brachyspira_aalborgi_513A__.RAST.CDS.480, Brachyspira_aalborgi_513A__.RAST.CDS.459